A KEGG organism pathway
Organism: Modestobacter sp. L9-4 (Prokaryotes > Bacteria > Actinomycetota > Modestobacter)
Derived from the reference map by orthology, which does not show that the pathway is active here.
Only part of this genome's gene assignments is listed here.

[Interactions and regulation (reference wiring, genes placed by orthology)]
* Key: -> activation, -| inhibition, => induced expression, =| repressed expression, --- binding, -+- dissociation, ..> indirect effect, -/- lost interaction, ... state change.
* Orthophosphate is linked to the complex of pstA + pstC + pstS (relation type not given)
* Orthophosphoric monoester is linked to the complex of KUM42_17205 [phnC] + KUM42_17210 [phnD] (relation type not given)
* L-Aspartate/L-Glutamate/L-Glutamine is linked to KUM42_02915 [peb1A] (relation type not given)
* Molybdate is linked to modA (relation type not given)
* L-Glutamate is linked to the complex of KUM42_04535 [gluA] + KUM42_04540 [gluB] (relation type not given)
* Maltose/Maltodextrin is linked to ugpC (relation type not given)
* Galactose oligosaccharide/Cyclomaltodextrin/Maltodextrin is linked to ugpC (relation type not given)
* L-Valine/L-Leucine/L-Isoleucine is linked to the complex of KUM42_18925 [livH] + KUM42_18895 [livK] (relation type not given)
* Melibiose/Raffinose/Isomaltotriose is linked to ugpC (relation type not given)
* Mannitol/D-Sorbitol is linked to ugpC (relation type not given)
* Sucrose/Maltose/alpha,alpha-Trehalose is linked to ugpC (relation type not given)
* Oligopeptide is linked to the complex of KUM42_15010 [oppF] + KUM42_03625 [oppD] (relation type not given)
* alpha,alpha-Trehalose/Maltose is linked to KUM42_04670 [thuF] (relation type not given)
* Cellobiose is linked to the complex of ugpC + KUM42_12485 [cebG] + KUM42_12495 [cebE] (relation type not given)
* alpha-1,5-L-Arabinobiose/alpha-1,5-L-Arabinotriose/alpha-1,5-L-Arabinotetraose is linked to ugpC (relation type not given)
* Chitobiose is linked to ugpC (relation type not given)
* Xylobiose is linked to KUM42_00190 [bxlG] (relation type not given)
* Coelichelin/Fe-enterobactin is linked to KUM42_14905 [fagD] (relation type not given)
* D-Glucose/D-Mannose is linked to ugpC (relation type not given)
* Zinc cation is linked to KUM42_02055 [znuC] (relation type not given)
* AI-2/D-Ribose/D-Xylose is linked to the complex of KUM42_03870 [rbsC] + KUM42_03880 [rbsB]/KUM42_08705 [rbsB]/KUM42_10090 [rbsB] (relation type not given)
* Cobalt ion is linked to the complex of cbiQ + KUM42_12730 [cbiO] (relation type not given)
* Nickel is linked to the complex of cbiQ + KUM42_12730 [cbiO] (relation type not given)
* Biotin is linked to KUM42_10835 [ecfT] (relation type not given)

[Genes]
* KUM42_18925: branched-chain amino acid ABC transporter permease [K01997]
* KUM42_18895: ABC transporter substrate-binding protein [K01999]
* KUM42_12730: ATP-binding cassette domain-containing protein [K02006]
* cbiQ (KUM42_12735): cobalt/nickel transport system permease protein [K02008]
* modA (KUM42_09770): molybdate transport system substrate-binding protein [K02020]
* pstC (KUM42_07975): phosphate transport system permease protein [K02037]
* pstA (KUM42_07980): phosphate transport system permease protein [K02038]
* pstS (KUM42_07970): phosphate transport system substrate-binding protein [K02040]
* KUM42_17205: ATP-binding cassette domain-containing protein [K02041; EC 7.3.2.2]
* KUM42_17210: putative selenate ABC transporter substrate-binding protein [K02044]
* ftsX (KUM42_15510): cell division transport system permease protein [K09811]
* ftsE (KUM42_15505): cell division transport system ATP-binding protein [K09812]
* KUM42_02055: metal ABC transporter ATP-binding protein [K09817; EC 7.2.2.20]
* KUM42_04540: glutamate ABC transporter substrate-binding protein [K10005]
* KUM42_04535: amino acid ABC transporter ATP-binding protein [K10008; EC 7.4.2.1]
* KUM42_02915: glutamate ABC transporter substrate-binding protein [K10039]
* ugpC (KUM42_00210): multiple sugar transport system ATP-binding protein [K10112; EC 7.5.2.-]
* ugpC (KUM42_04660): multiple sugar transport system ATP-binding protein [K10112; EC 7.5.2.-]
* KUM42_04670: sugar ABC transporter permease [K10237]
* KUM42_12495: extracellular solute-binding protein [K10240]
* KUM42_12485: carbohydrate ABC transporter permease [K10242]
* KUM42_03880: sugar-binding protein [K10439]
* KUM42_08705: substrate-binding domain-containing protein [K10439]
* KUM42_10090: substrate-binding domain-containing protein [K10439]
* KUM42_03870: ABC transporter permease [K10440]
* KUM42_15010: ATP-binding cassette domain-containing protein [K10823]
* KUM42_03625: ABC transporter ATP-binding protein [K15583]
* cydC (KUM42_03460): ATP-binding cassette, subfamily C, bacterial CydCD [K16014]
* KUM42_10835: energy-coupling factor transporter transmembrane protein EcfT [K16785]
* KUM42_00190: carbohydrate ABC transporter permease [K17328]
* KUM42_14905: iron-siderophore ABC transporter substrate-binding protein [K25286]

The pathway described above: ABC transporters - Modestobacter sp. L9-4
KEGG pathway mom02010
Class: Environmental Information Processing > Membrane transport
